# Cellular respiration > oxidative phosphorylation > NADH dehydrogenase complex > module N (electron input) > component NQO3

Organism: Amborella trichopoda
Source: MapMan bin assignment (PLAZA 5.0)

Genes assigned to this bin (1):
- ATR0118G003

Identifier: 2.4.1.1.3
Parent bin: Cellular respiration > oxidative phosphorylation > NADH dehydrogenase complex > module N (electron input)
